L-tryptophan biosynthesis in Thioalkalivibrio paradoxus ARh 1

Class: Amino-acid biosynthesis. Proteins placed by automatic annotation (unreviewed entries).

Sub-pathway: L-tryptophan from chorismate
Step 1 of 5: anthranilate synthase (EC 4.1.3.27). Genes: trpE (THITH_15875, W0DM33)
  chorismate + L-glutamine = anthranilate + pyruvate + L-glutamate + H(+) [RHEA:21732]
Step 2 of 5: anthranilate phosphoribosyltransferase (EC 2.4.2.18). Genes: trpD (THITH_15855, W0DR95)
  N-(5-phospho-beta-D-ribosyl)anthranilate + diphosphate = 5-phospho-alpha-D-ribose 1-diphosphate + anthranilate [RHEA:11768]
Step 3 of 5: phosphoribosylanthranilate isomerase (EC 5.3.1.24). Genes: trpF (THITH_10765, W0DN18)
  N-(5-phospho-beta-D-ribosyl)anthranilate = 1-(2-carboxyphenylamino)-1-deoxy-D-ribulose 5-phosphate [RHEA:21540]
Step 4 of 5: indole-3-glycerol-phosphate synthase (EC 4.1.1.48). Genes: trpC (THITH_15850, W0DQH2)
  1-(2-carboxyphenylamino)-1-deoxy-D-ribulose 5-phosphate + H(+) = (1S,2R)-1-C-(indol-3-yl)glycerol 3-phosphate + CO2 + H2O [RHEA:23476]
Step 5 of 5: tryptophan synthase (EC 4.2.1.20). Genes: trpB (THITH_04070, W0DFZ6), trpB (THITH_10760, W0DJL5), trpA (THITH_10755, W0DP45)
  (1S,2R)-1-C-(indol-3-yl)glycerol 3-phosphate + L-serine = D-glyceraldehyde 3-phosphate + L-tryptophan + H2O [RHEA:10532]
